Solute transport > primary active transport > P-type ATPase superfamily > P3 family
Beta vulgaris, MapMan bin assignment (PLAZA 5.0)

Identifier: 24.1.2.3
Parent bin: Solute transport > primary active transport > P-type ATPase superfamily
Child terms with annotated genes: Solute transport > primary active transport > P-type ATPase superfamily > P3 family > P3A-type proton-translocating ATPase (AHA) (7)

Solute transport > primary active transport > P-type ATPase superfamily > P3 family > P3A-type proton-translocating ATPase (AHA) (7):
EL10Ac1g00754, EL10Ac2g03747, EL10Ac5g10933, EL10Ac7g18240, EL10Ac8g18302, EL10Ac8g18848, EL10Ac9g22229
